Organism: Neolentinus lepideus HHB14362 ss-1. Proteins placed by automatic annotation (unreviewed entries).

Member: acyl-CoA oxidase (EC 1.3.3.6). Genes: NEOLEDRAFT_1073687 (A0A165PPT5)
  a 2,3-saturated acyl-CoA + O2 = a (2E)-enoyl-CoA + H2O2 [RHEA:38959]

Pathway: peroxisomal fatty acid beta-oxidation (lipid metabolism) in Neolentinus lepideus HHB14362 ss-1.
